A KEGG organism pathway
Organism: Chromobacterium violaceum (Prokaryotes > Bacteria > Betaproteobacteria > Chromobacterium)
Genes are placed on KEGG's reference pathway by orthology. The organism may not use every step.

## Reaction sequence 1 (genes listed for only part of it)
1. Pyruvate => (R)-2-Methylmalate. Reaction R07399. No gene is listed for this step.
2. (R)-2-Methylmalate <=> 2-Methylmaleate. (R)-2-Methylmalate <=> 2-Methylmaleate + H2O (R03896, EC 4.2.1.35). Catalysed by 3-isopropylmalate/(R)-2-methylmalate dehydratase large subunit: leuC2 (CV_2169), leuC1 (CV_2784); 3-isopropylmalate/(R)-2-methylmalate dehydratase small subunit: leuD2 (CV_2782), leuD1 (CV_2168).
3. 2-Methylmaleate <=> D-erythro-3-Methylmalate. 2-Methylmaleate + H2O <=> D-erythro-3-Methylmalate (R03898, EC 4.2.1.35). Catalysed by 3-isopropylmalate/(R)-2-methylmalate dehydratase large subunit: leuC2, leuC1; 3-isopropylmalate/(R)-2-methylmalate dehydratase small subunit: leuD2, leuD1.
4. D-erythro-3-Methylmalate <=> 2-Oxobutanoate. 2-Oxobutanoate + CO2 + NADH + H+ <=> D-erythro-3-Methylmalate + NAD+ (R00994, EC 1.1.1.85). Catalysed by 3-isopropylmalate dehydrogenase: leuB (CV_2778).

## Further reactions
  Pyruvate => (S)-2-Acetolactate. (S)-2-Acetolactate + CO2 <=> 2 Pyruvate (R00226, EC 2.2.1.6). Catalysed by acetolactate synthase I/II/III large subunit: ilvB (CV_3889), ilvI (CV_0586); acetolactate synthase I/III small subunit: ilvH (CV_0587).
  Itaconate <=> Itaconyl-CoA. ATP + Itaconate + CoA <=> ADP + Orthophosphate + Itaconyl-CoA (R02404, EC 6.2.1.5). Catalysed by succinyl-CoA synthetase alpha subunit: sucD (CV_1076); succinyl-CoA synthetase beta subunit: sucC (CV_1075).

Name of this pathway: C5-Branched dibasic acid metabolism - Chromobacterium violaceum
KEGG pathway cvi00660
Class: Metabolism > Carbohydrate metabolism
